Organism: Linum usitatissimum
Source: PlantRegMap
Method: promoter scan with the factor's binding motif, no further support

Genes with the motif in their promoter (1007):
Lus10001027.g, Lus10039798.g, Lus10024578.g, Lus10040197.g, Lus10011520.g, Lus10000115.g, Lus10018428.g, Lus10042213.g, Lus10016904.g, Lus10034464.g, Lus10019762.g, Lus10021654.g, Lus10011166.g, Lus10013253.g, Lus10018596.g, Lus10036459.g, Lus10002836.g, Lus10014261.g, Lus10028524.g, Lus10011287.g, Lus10018804.g, Lus10013983.g, Lus10038280.g, Lus10037834.g, Lus10011159.g,
Lus10026871.g, Lus10039175.g, Lus10032487.g, Lus10031536.g, Lus10040801.g, Lus10039427.g, Lus10007808.g, Lus10031809.g, Lus10021539.g, Lus10001825.g, Lus10024569.g, Lus10004967.g, Lus10009275.g, Lus10009314.g, Lus10015852.g, Lus10002704.g, Lus10015953.g, Lus10029905.g, Lus10027431.g, Lus10030299.g, Lus10030841.g, Lus10027139.g, Lus10009673.g, Lus10041432.g, Lus10001910.g,
Lus10021771.g, Lus10029172.g, Lus10023821.g, Lus10027274.g, Lus10025128.g, Lus10036759.g, Lus10006202.g, Lus10026303.g, Lus10020846.g, Lus10023641.g, Lus10033958.g, Lus10033871.g, Lus10020271.g, Lus10035193.g, Lus10009850.g, Lus10042365.g, Lus10016563.g, Lus10042483.g, Lus10030272.g, Lus10015398.g, Lus10034762.g, Lus10004168.g, Lus10003610.g, Lus10017028.g, Lus10023855.g,
Lus10004206.g, Lus10019968.g, Lus10025684.g, Lus10006301.g, Lus10021774.g, Lus10005640.g, Lus10014285.g, Lus10016165.g, Lus10018242.g, Lus10002562.g, Lus10020958.g, Lus10024830.g, Lus10028228.g, Lus10040261.g, Lus10019877.g, Lus10028022.g, Lus10006618.g, Lus10038641.g, Lus10025854.g, Lus10013837.g, Lus10027842.g, Lus10043052.g, Lus10018133.g, Lus10012872.g, Lus10014188.g,
Lus10030601.g, Lus10025473.g, Lus10020269.g, Lus10037957.g, Lus10033541.g, Lus10013211.g, Lus10018674.g, Lus10020939.g, Lus10032063.g, Lus10031541.g, Lus10022773.g, Lus10013525.g, Lus10034792.g, Lus10016943.g, Lus10006987.g, Lus10008867.g, Lus10043286.g, Lus10040463.g, Lus10038327.g, Lus10015251.g, Lus10015743.g, Lus10022971.g, Lus10031932.g, Lus10033309.g, Lus10015096.g,
Lus10001715.g, Lus10037534.g, Lus10042982.g, Lus10021230.g, Lus10007401.g, Lus10021348.g, Lus10015274.g, Lus10001756.g, Lus10021879.g, Lus10003747.g, Lus10012367.g, Lus10017440.g, Lus10005156.g, Lus10013748.g, Lus10032834.g, Lus10036417.g, Lus10040817.g, Lus10029726.g, Lus10042447.g, Lus10015707.g, Lus10034334.g, Lus10032115.g, Lus10022248.g, Lus10027942.g, Lus10006339.g,
Lus10027364.g, Lus10001259.g, Lus10037885.g, Lus10005710.g, Lus10011577.g, Lus10003517.g, Lus10036481.g, Lus10032597.g, Lus10034211.g, Lus10027396.g, Lus10002293.g, Lus10037482.g, Lus10008336.g, Lus10028486.g, Lus10002603.g, Lus10017888.g, Lus10031675.g, Lus10019443.g, Lus10014911.g, Lus10039338.g, Lus10040914.g, Lus10022018.g, Lus10031781.g, Lus10025468.g, Lus10002181.g,
Lus10038214.g, Lus10025939.g, Lus10040896.g, Lus10016411.g, Lus10040372.g, Lus10040097.g, Lus10036222.g, Lus10001394.g, Lus10020997.g, Lus10029259.g, Lus10001841.g, Lus10007285.g, Lus10017944.g, Lus10033525.g, Lus10032435.g, Lus10017847.g, Lus10023259.g, Lus10039702.g, Lus10008421.g, Lus10019590.g, Lus10009756.g, Lus10007231.g, Lus10011280.g, Lus10002589.g, Lus10010517.g,
Lus10018110.g, Lus10010411.g, Lus10041540.g, Lus10016996.g, Lus10018681.g, Lus10017916.g, Lus10023731.g, Lus10039040.g, Lus10027580.g, Lus10025862.g, Lus10040755.g, Lus10042913.g, Lus10002469.g, Lus10008303.g, Lus10026032.g, Lus10038353.g, Lus10030467.g, Lus10017109.g, Lus10013734.g, Lus10003278.g, Lus10001642.g, Lus10014228.g, Lus10015104.g, Lus10039046.g, Lus10002950.g,
Lus10001895.g, Lus10030600.g, Lus10040324.g, Lus10041981.g, Lus10030103.g, Lus10034989.g, Lus10004216.g, Lus10010100.g, Lus10002128.g, Lus10039206.g, Lus10025685.g, Lus10010686.g, Lus10007502.g, Lus10028036.g, Lus10004170.g, Lus10032683.g, Lus10002787.g, Lus10034587.g, Lus10013519.g, Lus10005285.g, Lus10029868.g, Lus10017502.g, Lus10006527.g, Lus10033843.g, Lus10005175.g,
Lus10039523.g, Lus10005491.g, Lus10017950.g, Lus10005042.g, Lus10016924.g, Lus10026069.g, Lus10036363.g, Lus10042641.g, Lus10013106.g, Lus10029086.g, Lus10003810.g, Lus10043431.g, Lus10021353.g, Lus10023405.g, Lus10028265.g, Lus10039032.g, Lus10032930.g, Lus10007440.g, Lus10018269.g, Lus10033183.g, Lus10042724.g, Lus10015981.g, Lus10021500.g, Lus10004046.g, Lus10000769.g,
Lus10016144.g, Lus10000598.g, Lus10001054.g, Lus10003365.g, Lus10006226.g, Lus10032038.g, Lus10017148.g, Lus10041185.g, Lus10039070.g, Lus10020032.g, Lus10024726.g, Lus10005069.g, Lus10021740.g, Lus10018307.g, Lus10032925.g, Lus10014526.g, Lus10024082.g, Lus10008857.g, Lus10002347.g, Lus10034411.g, Lus10014893.g, Lus10028336.g, Lus10018082.g, Lus10026543.g, Lus10002437.g,
Lus10032742.g, Lus10037887.g, Lus10021914.g, Lus10042373.g, Lus10018378.g, Lus10043371.g, Lus10002697.g, Lus10022837.g, Lus10041565.g, Lus10023897.g, Lus10004399.g, Lus10009724.g, Lus10023860.g, Lus10015891.g, Lus10017872.g, Lus10005967.g, Lus10014144.g, Lus10025006.g, Lus10007312.g, Lus10007610.g, Lus10014688.g, Lus10026204.g, Lus10030521.g, Lus10007449.g, Lus10008134.g,
Lus10039033.g, Lus10006605.g, Lus10041473.g, Lus10009939.g, Lus10037612.g, Lus10018971.g, Lus10008471.g, Lus10009061.g, Lus10034337.g, Lus10030039.g, Lus10036827.g, Lus10004076.g, Lus10005135.g, Lus10035156.g, Lus10009366.g, Lus10021058.g, Lus10027567.g, Lus10012173.g, Lus10030889.g, Lus10005223.g, Lus10006704.g, Lus10004569.g, Lus10037941.g, Lus10041580.g, Lus10018984.g,
Lus10033300.g, Lus10038369.g, Lus10009250.g, Lus10006925.g, Lus10033736.g, Lus10018516.g, Lus10026604.g, Lus10017185.g, Lus10038375.g, Lus10019639.g, Lus10008748.g, Lus10028401.g, Lus10025860.g, Lus10041442.g, Lus10024689.g, Lus10013494.g, Lus10000440.g, Lus10008385.g, Lus10026679.g, Lus10014632.g, Lus10036547.g, Lus10040691.g, Lus10042456.g, Lus10010238.g, Lus10017212.g,
Lus10041865.g, Lus10013976.g, Lus10041324.g, Lus10010267.g, Lus10012443.g, Lus10034259.g, Lus10014827.g, Lus10036230.g, Lus10041073.g, Lus10011405.g, Lus10000921.g, Lus10008604.g, Lus10003085.g, Lus10011301.g, Lus10041706.g, Lus10023838.g, Lus10034615.g, Lus10030890.g, Lus10004337.g, Lus10040206.g, Lus10016533.g, Lus10028288.g, Lus10029142.g, Lus10005041.g, Lus10035936.g,
Lus10037169.g, Lus10041859.g, Lus10032906.g, Lus10030454.g, Lus10012346.g, Lus10005820.g, Lus10013353.g, Lus10036437.g, Lus10026610.g, Lus10022808.g, Lus10007741.g, Lus10003901.g, Lus10010657.g, Lus10041964.g, Lus10040695.g, Lus10037029.g, Lus10033391.g, Lus10032870.g, Lus10006134.g, Lus10013224.g, Lus10015932.g, Lus10006696.g, Lus10030983.g, Lus10041651.g, Lus10020308.g,
Lus10027937.g, Lus10041144.g, Lus10023372.g, Lus10022443.g, Lus10042904.g, Lus10014577.g, Lus10026207.g, Lus10010349.g, Lus10011426.g, Lus10014995.g, Lus10012554.g, Lus10028406.g, Lus10010229.g, Lus10032074.g, Lus10017286.g, Lus10039207.g, Lus10027812.g, Lus10014302.g, Lus10019281.g, Lus10019095.g, Lus10038132.g, Lus10010804.g, Lus10029569.g, Lus10028282.g, Lus10035703.g,
Lus10024455.g, Lus10002040.g, Lus10011343.g, Lus10010281.g, Lus10021570.g, Lus10021467.g, Lus10003531.g, Lus10024515.g, Lus10018337.g, Lus10002931.g, Lus10010501.g, Lus10004573.g, Lus10000427.g, Lus10037701.g, Lus10034857.g, Lus10031571.g, Lus10011512.g, Lus10034515.g, Lus10000287.g, Lus10004330.g, Lus10021326.g, Lus10027649.g, Lus10019089.g, Lus10022297.g, Lus10042034.g,
Lus10005697.g, Lus10039320.g, Lus10022016.g, Lus10039831.g, Lus10025850.g, Lus10033578.g, Lus10011639.g, Lus10024843.g, Lus10035184.g, Lus10015457.g, Lus10043310.g, Lus10016459.g, Lus10028949.g, Lus10036891.g, Lus10004496.g, Lus10009543.g, Lus10024351.g, Lus10028238.g, Lus10024939.g, Lus10018629.g, Lus10036982.g, Lus10041352.g, Lus10013069.g, Lus10024255.g, Lus10040904.g,
Lus10038870.g, Lus10040322.g, Lus10036758.g, Lus10028541.g, Lus10003283.g, Lus10023082.g, Lus10016014.g, Lus10006702.g, Lus10027703.g, Lus10034477.g, Lus10020064.g, Lus10004927.g, Lus10003002.g, Lus10025016.g, Lus10030900.g, Lus10005292.g, Lus10042452.g, Lus10001051.g, Lus10002692.g, Lus10029128.g, Lus10010465.g, Lus10033579.g, Lus10005577.g, Lus10033988.g, Lus10038547.g,
Lus10024609.g, Lus10034823.g, Lus10042448.g, Lus10031037.g, Lus10006890.g, Lus10037070.g, Lus10034564.g, Lus10024084.g, Lus10020241.g, Lus10007946.g, Lus10016634.g, Lus10032022.g, Lus10037328.g, Lus10024579.g, Lus10003858.g, Lus10012822.g, Lus10033726.g, Lus10027267.g, Lus10016681.g, Lus10014525.g, Lus10021890.g, Lus10002373.g, Lus10023883.g, Lus10028327.g, Lus10014593.g,
Lus10021681.g, Lus10020415.g, Lus10004308.g, Lus10043198.g, Lus10021755.g, Lus10014864.g, Lus10004614.g, Lus10028230.g, Lus10015112.g, Lus10002010.g, Lus10006767.g, Lus10010290.g, Lus10038407.g, Lus10032901.g, Lus10022747.g, Lus10004457.g, Lus10007200.g, Lus10008545.g, Lus10022316.g, Lus10022959.g, Lus10015670.g, Lus10013892.g, Lus10015227.g, Lus10018797.g, Lus10018028.g,
Lus10011308.g, Lus10027605.g, Lus10018102.g, Lus10016674.g, Lus10025407.g, Lus10010137.g, Lus10041719.g, Lus10008387.g, Lus10019136.g, Lus10038303.g, Lus10039076.g, Lus10019613.g, Lus10032758.g, Lus10006488.g, Lus10006715.g, Lus10005470.g, Lus10001750.g, Lus10015248.g, Lus10040756.g, Lus10013611.g, Lus10015404.g, Lus10014750.g, Lus10003210.g, Lus10006365.g, Lus10040500.g,
Lus10002282.g, Lus10022950.g, Lus10013838.g, Lus10019375.g, Lus10007775.g, Lus10022736.g, Lus10014986.g, Lus10026771.g, Lus10013443.g, Lus10025775.g, Lus10031650.g, Lus10023520.g, Lus10032213.g, Lus10008224.g, Lus10009684.g, Lus10041634.g, Lus10033861.g, Lus10008671.g, Lus10002955.g, Lus10040365.g, Lus10016562.g, Lus10016573.g, Lus10005637.g, Lus10031748.g, Lus10024305.g,
Lus10036033.g, Lus10041636.g, Lus10006566.g, Lus10034787.g, Lus10025974.g, Lus10030075.g, Lus10001957.g, Lus10020409.g, Lus10039604.g, Lus10032376.g, Lus10006872.g, Lus10031627.g, Lus10038237.g, Lus10008077.g, Lus10024031.g, Lus10021359.g, Lus10039914.g, Lus10002865.g, Lus10009296.g, Lus10034747.g, Lus10038666.g, Lus10040418.g, Lus10032887.g, Lus10020288.g, Lus10025300.g,
Lus10026624.g, Lus10004098.g, Lus10003744.g, Lus10024432.g, Lus10006766.g, Lus10005612.g, Lus10038395.g, Lus10006028.g, Lus10013638.g, Lus10029927.g, Lus10028042.g, Lus10020814.g, Lus10033692.g, Lus10007140.g, Lus10027966.g, Lus10010630.g, Lus10002129.g, Lus10008673.g, Lus10014066.g, Lus10030744.g, Lus10029441.g, Lus10025309.g, Lus10003273.g, Lus10031914.g, Lus10034145.g,
Lus10031960.g, Lus10035510.g, Lus10005700.g, Lus10008012.g, Lus10037793.g, Lus10028914.g, Lus10015247.g, Lus10015009.g, Lus10041521.g, Lus10042122.g, Lus10005245.g, Lus10030000.g, Lus10041806.g, Lus10030211.g, Lus10041111.g, Lus10014571.g, Lus10032385.g, Lus10022546.g, Lus10018955.g, Lus10010474.g, Lus10033858.g, Lus10026756.g, Lus10005062.g, Lus10008641.g, Lus10032327.g,
Lus10003193.g, Lus10012233.g, Lus10010638.g, Lus10011033.g, Lus10016091.g, Lus10029379.g, Lus10001578.g, Lus10010047.g, Lus10004526.g, Lus10005933.g, Lus10033268.g, Lus10032869.g, Lus10041420.g, Lus10006714.g, Lus10003957.g, Lus10025423.g, Lus10013813.g, Lus10021752.g, Lus10005360.g, Lus10003089.g, Lus10027590.g, Lus10021642.g, Lus10031503.g, Lus10004565.g, Lus10017411.g,
Lus10033090.g, Lus10014738.g, Lus10004398.g, Lus10010952.g, Lus10024517.g, Lus10009177.g, Lus10040818.g, Lus10002314.g, Lus10012045.g, Lus10007277.g, Lus10023503.g, Lus10017999.g, Lus10040224.g, Lus10035892.g, Lus10019991.g, Lus10027320.g, Lus10002067.g, Lus10013075.g, Lus10042905.g, Lus10040251.g, Lus10039222.g, Lus10029316.g, Lus10015119.g, Lus10013581.g, Lus10041630.g,
Lus10020285.g, Lus10041632.g, Lus10001703.g, Lus10013240.g, Lus10040881.g, Lus10041810.g, Lus10001749.g, Lus10037060.g, Lus10010704.g, Lus10036167.g, Lus10014720.g, Lus10042918.g, Lus10012417.g, Lus10012556.g, Lus10009126.g, Lus10036703.g, Lus10025663.g, Lus10019430.g, Lus10040732.g, Lus10013839.g, Lus10030842.g, Lus10010620.g, Lus10012815.g, Lus10019389.g, Lus10032106.g,
Lus10040494.g, Lus10041583.g, Lus10036606.g, Lus10033950.g, Lus10039137.g, Lus10038889.g, Lus10027331.g, Lus10026549.g, Lus10037102.g, Lus10004919.g, Lus10038974.g, Lus10033712.g, Lus10029652.g, Lus10004624.g, Lus10011395.g, Lus10024306.g, Lus10040937.g, Lus10028749.g, Lus10000505.g, Lus10003594.g, Lus10031014.g, Lus10027487.g, Lus10038649.g, Lus10039928.g, Lus10018985.g,
Lus10035928.g, Lus10028489.g, Lus10006597.g, Lus10014143.g, Lus10004426.g, Lus10035442.g, Lus10003091.g, Lus10020844.g, Lus10013891.g, Lus10012044.g, Lus10021913.g, Lus10041722.g, Lus10008766.g, Lus10009871.g, Lus10037017.g, Lus10024447.g, Lus10014177.g, Lus10017186.g, Lus10023619.g, Lus10018756.g, Lus10030263.g, Lus10040736.g, Lus10003567.g, Lus10003595.g, Lus10036860.g,
Lus10006707.g, Lus10004637.g, Lus10025571.g, Lus10039352.g, Lus10009334.g, Lus10031350.g, Lus10015517.g, Lus10020216.g, Lus10037145.g, Lus10026535.g, Lus10012981.g, Lus10039680.g, Lus10032902.g, Lus10033793.g, Lus10011391.g, Lus10027788.g, Lus10030990.g, Lus10024768.g, Lus10011331.g, Lus10035576.g, Lus10000947.g, Lus10028187.g, Lus10019376.g, Lus10024709.g, Lus10014931.g,
Lus10039176.g, Lus10038161.g, Lus10019509.g, Lus10016838.g, Lus10037904.g, Lus10026074.g, Lus10035742.g, Lus10014350.g, Lus10013196.g, Lus10032644.g, Lus10007268.g, Lus10043178.g, Lus10014590.g, Lus10019248.g, Lus10027813.g, Lus10020437.g, Lus10006451.g, Lus10020731.g, Lus10022842.g, Lus10008013.g, Lus10003458.g, Lus10008289.g, Lus10030950.g, Lus10019338.g, Lus10042331.g,
Lus10030776.g, Lus10004295.g, Lus10024527.g, Lus10025773.g, Lus10013863.g, Lus10036355.g, Lus10012492.g, Lus10005778.g, Lus10003894.g, Lus10032693.g, Lus10015908.g, Lus10036812.g, Lus10038362.g, Lus10021210.g, Lus10040541.g, Lus10021333.g, Lus10000053.g, Lus10041079.g, Lus10028721.g, Lus10032543.g, Lus10023083.g, Lus10014579.g, Lus10012695.g, Lus10019575.g, Lus10041584.g,
Lus10013733.g, Lus10026855.g, Lus10006463.g, Lus10009880.g, Lus10001105.g, Lus10018767.g, Lus10006586.g, Lus10035164.g, Lus10026203.g, Lus10030729.g, Lus10023566.g, Lus10043279.g, Lus10017972.g, Lus10005410.g, Lus10002490.g, Lus10001417.g, Lus10035259.g, Lus10027563.g, Lus10033632.g, Lus10024217.g, Lus10041855.g, Lus10003056.g, Lus10006895.g, Lus10000680.g, Lus10019455.g,
Lus10041484.g, Lus10001336.g, Lus10002227.g, Lus10019601.g, Lus10004508.g, Lus10032545.g, Lus10025790.g, Lus10022348.g, Lus10022489.g, Lus10000648.g, Lus10017536.g, Lus10014270.g, Lus10008564.g, Lus10001698.g, Lus10006955.g, Lus10007889.g, Lus10028037.g, Lus10015749.g, Lus10011571.g, Lus10025734.g, Lus10020843.g, Lus10009158.g, Lus10041992.g, Lus10039376.g, Lus10038322.g,
Lus10032485.g, Lus10001084.g, Lus10005756.g, Lus10015507.g, Lus10013943.g, Lus10003338.g, Lus10015259.g, Lus10022490.g, Lus10034171.g, Lus10010830.g, Lus10008496.g, Lus10034388.g, Lus10005582.g, Lus10009053.g, Lus10007081.g, Lus10041911.g, Lus10021259.g, Lus10028517.g, Lus10021984.g, Lus10005867.g, Lus10001806.g, Lus10017494.g, Lus10018029.g, Lus10008063.g, Lus10017467.g,
Lus10015833.g, Lus10028182.g, Lus10002008.g, Lus10015899.g, Lus10042069.g, Lus10024982.g, Lus10029075.g, Lus10030966.g, Lus10025590.g, Lus10039298.g, Lus10020383.g, Lus10028214.g, Lus10006296.g, Lus10010703.g, Lus10015567.g, Lus10042060.g, Lus10037641.g, Lus10034824.g, Lus10029343.g, Lus10009965.g, Lus10021891.g, Lus10024367.g, Lus10021422.g, Lus10021864.g, Lus10015562.g,
Lus10041995.g, Lus10024105.g, Lus10033671.g, Lus10013050.g, Lus10001334.g, Lus10009443.g, Lus10024139.g

Regulon: Lus10005325.g targets
